Purine synthesis in Achromobacter xylosoxidans ERR2221246
Subsystem of AGORA2 Achromobacter xylosoxidans ERR2221246, a genome-scale metabolic model of Achromobacter xylosoxidans ERR2221246, version 2.01. It holds 12 reactions and 12 genes.

reaction | equation | compartment | EC | gene rule | PMID
adenylsuccinate lyase | N6-(1,2-Dicarboxyethyl)-AMP <-> AMP + Fumarate | cytosol | 4.3.2.2 | ERR2221246.contigs.RAST.CDS.4563 | -
adenylosuccinate lyase | (S)-2-[5-Amino-1-(5-phospho-D-ribosyl)imidazole-4-carboxamido]succinate <-> 5-Amino-1-(5-Phospho-D-ribosyl)imidazole-4-carboxamide + Fumarate | cytosol | 4.3.2.2 | ERR2221246.contigs.RAST.CDS.4563 | -
Phosphoribosylaminoimidazolecarboxamide Formyltransferase | 10-Formyltetrahydrofolate + 5-Amino-1-(5-Phospho-D-ribosyl)imidazole-4-carboxamide <-> 5-Formamido-1-(5-phospho-D-ribosyl)imidazole-4-carboxamide + 5,6,7,8-Tetrahydrofolate | cytosol | 2.1.2.3 | (ERR2221246.contigs.RAST.CDS.4933 or ERR2221246.contigs.RAST.CDS.2307) and ERR2221246.contigs.RAST.CDS.2307 | -
IMP Cyclohydrolase | H2O + IMP <-> 5-Formamido-1-(5-phospho-D-ribosyl)imidazole-4-carboxamide | cytosol | 2.1.2.3, 3.5.4.10 | ERR2221246.contigs.RAST.CDS.2307 and (ERR2221246.contigs.RAST.CDS.2307 or ERR2221246.contigs.RAST.CDS.4933) | -
Glutamine Phosphoribosyldiphosphate Amidotransferase | L-glutamine + H2O + 5-Phospho-alpha-D-ribose 1-diphosphate -> L-glutamate + Diphosphate + 5-Phospho-beta-D-ribosylamine | cytosol | 2.4.2.14 | ERR2221246.contigs.RAST.CDS.3675 | -
phosphoribosylglycinamide synthetase | ATP + Glycine + 5-Phospho-beta-D-ribosylamine -> ADP + N1-(5-Phospho-D-ribosyl)glycinamide + H+ + phosphate | cytosol | 6.3.4.13 | ERR2221246.contigs.RAST.CDS.571 | -
phosphoribosylglycinamide formyltransferase, irreversible | 10-Formyltetrahydrofolate + N1-(5-Phospho-D-ribosyl)glycinamide -> N2-Formyl-N1-(5-phospho-D-ribosyl)glycinamide + H+ + 5,6,7,8-Tetrahydrofolate | cytosol | 2.1.2.2 | ERR2221246.contigs.RAST.CDS.5381 | -
Phosphoribosylformylglycinamidine Synthase | ATP + N2-Formyl-N1-(5-phospho-D-ribosyl)glycinamide + L-glutamine + H2O -> ADP + 2-(Formamido)-N1-(5-phospho-D-ribosyl)acetamidine + L-glutamate + H+ + phosphate | cytosol | 6.3.5.3 | unknown gene and ERR2221246.contigs.RAST.CDS.5101 and ERR2221246.contigs.RAST.CDS.5101 | -
phosphoribosylaminoimidazole synthase | ATP + 2-(Formamido)-N1-(5-phospho-D-ribosyl)acetamidine -> ADP + 5-amino-1-(5-phospho-D-ribosyl)imidazole + 2 H+ + phosphate | cytosol | 6.3.3.1 | ERR2221246.contigs.RAST.CDS.2410 | -
Phosphoribosylaminoimidazole carboxylase | 5-amino-1-(5-phospho-D-ribosyl)imidazole + ATP + Bicarbonate -> 5-amino-1-(5-phospho-D-ribosyl)imidazole-4-carboxylate + ADP + H+ + phosphate | cytosol | 4.1.1.21 | ERR2221246.contigs.RAST.CDS.303 and ERR2221246.contigs.RAST.CDS.302 | -
phosphoribosylaminoimidazolesuccinocarboxamide synthase | 5-amino-1-(5-phospho-D-ribosyl)imidazole-4-carboxylate + L-aspartate + ATP -> (S)-2-[5-Amino-1-(5-phospho-D-ribosyl)imidazole-4-carboxamido]succinate + ADP + H+ + phosphate | cytosol | 6.3.2.6 | ERR2221246.contigs.RAST.CDS.299 | -
GAR transformylase-T | ATP + Formate + N1-(5-Phospho-D-ribosyl)glycinamide -> ADP + N2-Formyl-N1-(5-phospho-D-ribosyl)glycinamide + H+ + phosphate | cytosol | 2.1.2.- | ERR2221246.contigs.RAST.CDS.3196 | -

Genes: ERR2221246.contigs.RAST.CDS.4563, ERR2221246.contigs.RAST.CDS.4933, ERR2221246.contigs.RAST.CDS.2307, ERR2221246.contigs.RAST.CDS.303, ERR2221246.contigs.RAST.CDS.302, ERR2221246.contigs.RAST.CDS.5381, ERR2221246.contigs.RAST.CDS.3196, ERR2221246.contigs.RAST.CDS.3675, ERR2221246.contigs.RAST.CDS.571, ERR2221246.contigs.RAST.CDS.2410, ERR2221246.contigs.RAST.CDS.299, ERR2221246.contigs.RAST.CDS.5101